Fructose and mannose metabolism - Paraburkholderia tropica
KEGG pathway ptro00051
Organism: Paraburkholderia tropica (Prokaryotes > Bacteria > Betaproteobacteria > Paraburkholderia)
The steps and any description are KEGG's general ones. This genome's genes are matched to them by orthology.
Class: Metabolism > Carbohydrate metabolism

GDP-Man biosynthesis, Fru-6P => GDP-Man (module M01000, complete in this genome)
(1) D-Fructose 6-phosphate <=> D-Mannose 6-phosphate. D-Mannose 6-phosphate <=> D-Fructose 6-phosphate (R00772, EC 5.3.1.8). Catalysed by mannose-1-phosphate guanylyltransferase / mannose-6-phosphate isomerase: G5S35_02315, G5S35_08500, G5S35_23400.
(2) D-Mannose 6-phosphate <=> D-Mannose 1-phosphate (R01818, EC 5.4.2.8). Catalysed by phosphomannomutase / phosphoglucomutase: G5S35_03225.
(3) D-Mannose 1-phosphate => GDP-mannose. GTP + D-Mannose 1-phosphate <=> Diphosphate + GDP-mannose (R00885, EC 2.7.7.13). Catalysed by mannose-1-phosphate guanylyltransferase / mannose-6-phosphate isomerase: G5S35_02315, G5S35_08500, G5S35_23400.

GDP-6-deoxy-Tal biosynthesis, GDP-Man => GDP-6-deoxy-Tal (module M01019, complete in this genome)
(1) GDP-mannose => GDP-4-dehydro-6-deoxy-D-mannose. GDP-mannose <=> GDP-4-dehydro-6-deoxy-D-mannose + H2O (R00888, EC 4.2.1.47). Catalysed by GDPmannose 4,6-dehydratase: gmd (G5S35_02330), gmd (G5S35_14815).
(2) GDP-4-dehydro-6-deoxy-D-mannose => GDP-6-deoxy-D-talose. GDP-6-deoxy-D-talose + NAD+ <=> GDP-4-dehydro-6-deoxy-D-mannose + NADH + H+ (R03396, EC 1.1.1.135). Catalysed by GDP-6-deoxy-D-talose 4-dehydrogenase: G5S35_14810. Alternatively: GDP-6-deoxy-D-talose + NADP+ <=> GDP-4-dehydro-6-deoxy-D-mannose + NADPH + H+ (R03398, EC 1.1.1.135). Catalysed by GDP-6-deoxy-D-talose 4-dehydrogenase: G5S35_14810.

Further reactions
- GDP-4-dehydro-6-deoxy-D-mannose => GDP-L-fucose. GDP-L-fucose + NADP+ <=> GDP-4-dehydro-6-deoxy-D-mannose + NADPH + H+ (R05692, EC 1.1.1.271). Catalysed by GDP-L-fucose synthase: G5S35_02335.
- D-Fructose => D-Fructose 6-phosphate. ATP + D-Fructose <=> ADP + D-Fructose 6-phosphate (R00760, EC 2.7.1.4). Catalysed by fructokinase: G5S35_00685.
- D-Fructose 1,6-bisphosphate => D-Fructose 6-phosphate. D-Fructose 1,6-bisphosphate + H2O <=> D-Fructose 6-phosphate + Orthophosphate (R00762, EC 3.1.3.11). Catalysed by fructose-1,6-bisphosphatase I: G5S35_10645.
- D-Fructose 1,6-bisphosphate <=> D-Glyceraldehyde 3-phosphate. D-Fructose 1,6-bisphosphate <=> Glycerone phosphate + D-Glyceraldehyde 3-phosphate (R01068, EC 4.1.2.13). Catalysed by fructose-bisphosphate aldolase, class I: G5S35_15840; fructose-bisphosphate aldolase, class II: G5S35_11855.
- D-Glyceraldehyde 3-phosphate <=> Glycerone phosphate (R01015, EC 5.3.1.1). Catalysed by triosephosphate isomerase (TIM): G5S35_04815.
- D-Fructose 1-phosphate <=> Glycerone phosphate + D-Glyceraldehyde (R02568, EC 4.1.2.13). Catalysed by fructose-bisphosphate aldolase, class I: G5S35_15840; fructose-bisphosphate aldolase, class II: G5S35_11855.
- Fructan => D-Fructose. Fructan(n+1) + H2O <=> D-Fructose + Fructan(n) (R00879, EC 3.2.1.80). Catalysed by fructan beta-fructosidase: G5S35_30875.
- L-Rhamnofuranose => L-Rhamnono-1,4-lactone. L-Rhamnofuranose + NAD+ <=> L-Rhamnono-1,4-lactone + NADH + H+ (R03942, EC 1.1.1.173). Catalysed by L-rhamnose 1-dehydrogenase: G5S35_23015.
- L-Rhamnonate => 2-Dehydro-3-deoxy-L-rhamnonate. L-Rhamnonate <=> 2-Dehydro-3-deoxy-L-rhamnonate + H2O (R03774, EC 4.2.1.90). Catalysed by L-rhamnonate dehydratase: rhmD (G5S35_23010).
- 2-Dehydro-3-deoxy-L-rhamnonate => 2,4-Diketo-3-deoxy-L-fuconate. 2-Dehydro-3-deoxy-L-rhamnonate + NAD+ <=> 2,4-Diketo-3-deoxy-L-fuconate + NADH + H+ (R11339, EC 1.1.1.401). Catalysed by 2-dehydro-3-deoxy-L-rhamnonate dehydrogenase (NAD+): G5S35_23000, G5S35_23835.
- 2,4-Diketo-3-deoxy-L-fuconate => (S)-Lactate. 2,4-Diketo-3-deoxy-L-fuconate + H2O <=> (S)-Lactate + Pyruvate (R10691, EC 3.7.1.26). Catalysed by 2,4-didehydro-3-deoxy-L-rhamnonate hydrolase: G5S35_30990.
- L-Sorbose => D-Sorbitol. D-Sorbitol + FAD <=> FADH2 + L-Sorbose (R02925, EC 1.1.99.21). Catalysed by D-sorbitol/glycerol dehydrogenase (acceptor) large subunit: G5S35_11685.
- alpha-D-Glucose <=> D-Fructose (R00878, EC 5.3.1.5). Catalysed by xylose isomerase: xylA (G5S35_05475).
- L-Fucose => L-Fucono-1,5-lactone. L-Fucose + NAD+ <=> L-Fucono-1,5-lactone + NADH + H+ (R08926, EC 1.1.1.122). Catalysed by D-threo-aldose 1-dehydrogenase: G5S35_21635, G5S35_25170.
- L-Fucono-1,5-lactone => L-Fuconate. L-Fucono-1,5-lactone + H2O <=> L-Fuconate (R10689, EC 3.1.1.120). Catalysed by L-fucono-1,5-lactonase: G5S35_21640.
- 2-Dehydro-3-deoxy-L-fuconate => 2,4-Diketo-3-deoxy-L-fuconate. 2-Dehydro-3-deoxy-L-fuconate + NAD+ <=> 2,4-Diketo-3-deoxy-L-fuconate + NADH + H+ (R10690, EC 1.1.1.434). Catalysed by 2-dehydro-3-deoxy-L-fuconate 4-dehydrogenase: G5S35_21645.
- L-Rhamnose => L-Rhamnono-1,4-lactone. L-Rhamnose + NADP+ <=> L-Rhamnono-1,4-lactone + NADPH + H+ (R10788, EC 1.1.1.377, 1.1.1.378). Catalysed by L-rhamnose 1-dehydrogenase: G5S35_23015.
- L-Rhamnose => L-Rhamnono-1,4-lactone. L-Rhamnose + NAD+ <=> L-Rhamnono-1,4-lactone + NADH + H+ (R10995, EC 1.1.1.378). Catalysed by L-rhamnose 1-dehydrogenase: G5S35_23015.
- Mannitol <=> D-Fructose. Mannitol + NAD+ <=> D-Fructose + NADH + H+ (R00868, EC 1.1.1.11). Catalysed by D-arabinitol 4-dehydrogenase: G5S35_11640.

Compounds on the reference map, across all species
D-Fructose 6-phosphate; D-Fructose; GDP-mannose; Glycerone phosphate; D-Glyceraldehyde 3-phosphate; D-Mannose; (S)-Lactate; L-Sorbose; alpha-D-Glucose; D-Mannose 6-phosphate; GDP-L-fucose; D-Fructose 1,6-bisphosphate; Mannitol; (S)-Lactaldehyde; Mannan; L-Rhamnose; D-Glyceraldehyde; D-Mannose 1-phosphate; D-Mannitol 1-phosphate; beta-D-Fructose 2,6-bisphosphate; D-Sorbitol; L-Rhamnulose; GDP-D-mannuronate; L-Fucose; D-Fructose 1-phosphate; Sorbitol 6-phosphate; L-Fuculose 1-phosphate; L-Rhamnulose 1-phosphate; GDP-4-dehydro-6-deoxy-D-mannose; Fructan; D-Allose; L-Fuconate; L-Fuculose; (Alginate)n; L-Rhamnonate; L-Rhamnofuranose; 1,4-beta-D-Mannan; Sorbose 1-phosphate; D-Allose 6-phosphate; GDP-6-deoxy-D-talose; L-Fucose 1-phosphate; L-Rhamnono-1,4-lactone; GDP-6-deoxy-D-mannose; beta-D-Fructose 2-phosphate; 2-Dehydro-3-deoxy-L-fuconate; 2-Dehydro-3-deoxy-L-rhamnonate; (beta-D-Mannuronate)n; Oligouronide with 4-deoxy-alpha-L-erythro-hex-4-enopyranuronosyl group; ADP-mannose; 2-(alpha-D-Mannosyl)-3-phosphoglycerate; 2-O-(alpha-D-Mannosyl)-D-glycerate; L-Fucono-1,5-lactone; D-Allulose 6-phosphate; 2,4-Diketo-3-deoxy-L-fuconate; beta-L-Fucopyranose

Modules complete in this genome
- GDP-L-Fuc biosynthesis, GDP-Man => GDP-L-Fuc (M01016)
- GDP-Man biosynthesis, Fru-6P => GDP-Man (M01000)
- GDP-6-deoxy-Tal biosynthesis, GDP-Man => GDP-6-deoxy-Tal (M01019)

Related pathways
- Glycolysis / Gluconeogenesis; Galactose metabolism; Ascorbate and aldarate metabolism; Amino sugar and nucleotide sugar metabolism; Pyruvate metabolism
